Pathway: Glycerophospholipid metabolism - Sanguibacter biliveldensis
KEGG pathway sbil00564
Organism: Sanguibacter biliveldensis (Prokaryotes > Bacteria > Actinomycetota > Sanguibacter)
The steps and any description are KEGG's general ones. This genome's genes are matched to them by orthology.
Only part of this genome's gene assignments is listed here.
Class: Metabolism > Lipid metabolism

Reactions
Phosphatidate => CDP-diacylglycerol. CTP + Phosphatidate <=> Diphosphate + CDP-diacylglycerol (R01799, EC 2.7.7.41). Catalysed by phosphatidate cytidylyltransferase: SANBI_001929, SANBI_002313.
1,2-Diacyl-sn-glycerol => Phosphatidate. ATP + 1,2-Diacyl-sn-glycerol <=> ADP + Phosphatidate (R02240, EC 2.7.1.107). Catalysed by diacylglycerol kinase (ATP): SANBI_001804.
sn-Glycero-3-phosphocholine => sn-Glycerol 3-phosphate + Choline. sn-Glycero-3-phosphocholine + H2O <=> Choline + sn-Glycerol 3-phosphate (R01030, EC 3.1.4.46). Catalysed by glycerophosphoryl diester phosphodiesterase: SANBI_001849.
sn-Glycerol 3-phosphate <=> Glycerone phosphate. sn-Glycerol 3-phosphate + NAD+ <=> Glycerone phosphate + NADH + H+ (R00842, EC 1.1.1.94). Catalysed by glycerol-3-phosphate dehydrogenase (NAD(P)+): SANBI_001102.
1-Acyl-sn-glycerol 3-phosphate => Phosphatidate. Phosphatidate + CoA <=> 1-Acyl-sn-glycerol 3-phosphate + Acyl-CoA (R02241, EC 2.3.1.51). Catalysed by 1-acyl-sn-glycerol-3-phosphate acyltransferase: SANBI_001506, SANBI_001916, SANBI_001946.
sn-Glycerol 3-phosphate <=> Glycerone phosphate. sn-Glycerol 3-phosphate + NADP+ <=> Glycerone phosphate + NADPH + H+ (R00844, EC 1.1.1.94). Catalysed by glycerol-3-phosphate dehydrogenase (NAD(P)+): SANBI_001102.
sn-Glycerol 3-phosphate <=> Glycerone phosphate. sn-Glycerol 3-phosphate + FAD <=> Glycerone phosphate + FADH2 (R00848, EC 1.1.5.3). Catalysed by glycerol-3-phosphate dehydrogenase: SANBI_000673.
sn-Glycero-3-phosphoethanolamine => Ethanolamine + sn-Glycerol 3-phosphate. sn-Glycero-3-phosphoethanolamine + H2O <=> Ethanolamine + sn-Glycerol 3-phosphate (R01470, EC 3.1.4.46). Catalysed by glycerophosphoryl diester phosphodiesterase: SANBI_001849.
CDP-diacylglycerol => Phosphatidylglycerophosphate. CDP-diacylglycerol + sn-Glycerol 3-phosphate <=> CMP + Phosphatidylglycerophosphate (R01801, EC 2.7.8.5). Catalysed by CDP-diacylglycerol---glycerol-3-phosphate 3-phosphatidyltransferase: pgsA (SANBI_002281).
CDP-diacylglycerol + Phosphatidylglycerol => Cardiolipin. Phosphatidylglycerol + CDP-diacylglycerol <=> Cardiolipin + CMP (R02030, EC 2.7.8.41). Catalysed by cardiolipin synthase (CMP-forming): SANBI_001768.
Phosphatidylglycerol => Cardiolipin. 2 Phosphatidylglycerol <=> Cardiolipin + Glycerol (R07390, EC 2.7.8.-). Catalysed by cardiolipin synthase A/B: SANBI_001779.
